# Enzyme classification (part 1 of 2)

Organism: Hordeum vulgare
Source: MapMan bin assignment (PLAZA 5.0)

Enzyme classification > EC_1 oxidoreductases (594):
Horvu_MOREX_1H01G000200, Horvu_MOREX_1H01G008500, Horvu_MOREX_1H01G016900, Horvu_MOREX_1H01G017400, Horvu_MOREX_1H01G017500, Horvu_MOREX_1H01G048200, Horvu_MOREX_1H01G050000, Horvu_MOREX_1H01G050100, Horvu_MOREX_1H01G050400, Horvu_MOREX_1H01G050500, Horvu_MOREX_1H01G054400, Horvu_MOREX_1H01G058100, Horvu_MOREX_1H01G091800, Horvu_MOREX_1H01G096900, Horvu_MOREX_1H01G121900, Horvu_MOREX_1H01G127800, Horvu_MOREX_1H01G141000, Horvu_MOREX_1H01G153500, Horvu_MOREX_1H01G158200, Horvu_MOREX_1H01G187100, Horvu_MOREX_1H01G259000, Horvu_MOREX_1H01G285600, Horvu_MOREX_1H01G294400, Horvu_MOREX_1H01G296200, Horvu_MOREX_1H01G296300,
Horvu_MOREX_1H01G296400, Horvu_MOREX_1H01G307000, Horvu_MOREX_1H01G308000, Horvu_MOREX_1H01G309500, Horvu_MOREX_1H01G324000, Horvu_MOREX_1H01G345900, Horvu_MOREX_1H01G351600, Horvu_MOREX_1H01G355600, Horvu_MOREX_1H01G362600, Horvu_MOREX_1H01G387400, Horvu_MOREX_1H01G387500, Horvu_MOREX_1H01G387600, Horvu_MOREX_1H01G396700, Horvu_MOREX_1H01G407100, Horvu_MOREX_1H01G412200, Horvu_MOREX_1H01G422100, Horvu_MOREX_1H01G441500, Horvu_MOREX_1H01G449700, Horvu_MOREX_1H01G454800, Horvu_MOREX_1H01G465700, Horvu_MOREX_1H01G465800, Horvu_MOREX_1H01G466000, Horvu_MOREX_1H01G466100, Horvu_MOREX_1H01G482300, Horvu_MOREX_1H01G483200,
Horvu_MOREX_1H01G494100, Horvu_MOREX_1H01G497700, Horvu_MOREX_1H01G507400, Horvu_MOREX_1H01G509300, Horvu_MOREX_1H01G514900, Horvu_MOREX_1H01G519100, Horvu_MOREX_1H01G528800, Horvu_MOREX_1H01G548600, Horvu_MOREX_1H01G556400, Horvu_MOREX_1H01G558900, Horvu_MOREX_1H01G560400, Horvu_MOREX_1H01G561300, Horvu_MOREX_1H01G561400, Horvu_MOREX_1H01G561500, Horvu_MOREX_1H01G562500, Horvu_MOREX_1H01G570700, Horvu_MOREX_1H01G580600, Horvu_MOREX_1H01G593500, Horvu_MOREX_1H01G600400, Horvu_MOREX_1H01G612500, Horvu_MOREX_2H01G002400, Horvu_MOREX_2H01G002900, Horvu_MOREX_2H01G003100, Horvu_MOREX_2H01G003200, Horvu_MOREX_2H01G003300,
Horvu_MOREX_2H01G003400, Horvu_MOREX_2H01G004500, Horvu_MOREX_2H01G004600, Horvu_MOREX_2H01G005400, Horvu_MOREX_2H01G005600, Horvu_MOREX_2H01G005800, Horvu_MOREX_2H01G009600, Horvu_MOREX_2H01G014000, Horvu_MOREX_2H01G014200, Horvu_MOREX_2H01G014400, Horvu_MOREX_2H01G014700, Horvu_MOREX_2H01G015000, Horvu_MOREX_2H01G015100, Horvu_MOREX_2H01G015600, Horvu_MOREX_2H01G015800, Horvu_MOREX_2H01G021900, Horvu_MOREX_2H01G022400, Horvu_MOREX_2H01G022500, Horvu_MOREX_2H01G025200, Horvu_MOREX_2H01G025700, Horvu_MOREX_2H01G026000, Horvu_MOREX_2H01G026700, Horvu_MOREX_2H01G026800, Horvu_MOREX_2H01G026900, Horvu_MOREX_2H01G027000,
Horvu_MOREX_2H01G027700, Horvu_MOREX_2H01G028000, Horvu_MOREX_2H01G028100, Horvu_MOREX_2H01G028200, Horvu_MOREX_2H01G028400, Horvu_MOREX_2H01G028500, Horvu_MOREX_2H01G028900, Horvu_MOREX_2H01G029300, Horvu_MOREX_2H01G029500, Horvu_MOREX_2H01G029800, Horvu_MOREX_2H01G035300, Horvu_MOREX_2H01G035600, Horvu_MOREX_2H01G042700, Horvu_MOREX_2H01G043500, Horvu_MOREX_2H01G043600, Horvu_MOREX_2H01G043700, Horvu_MOREX_2H01G043900, Horvu_MOREX_2H01G052700, Horvu_MOREX_2H01G052800, Horvu_MOREX_2H01G052900, Horvu_MOREX_2H01G058600, Horvu_MOREX_2H01G059500, Horvu_MOREX_2H01G059700, Horvu_MOREX_2H01G064400, Horvu_MOREX_2H01G064500,
Horvu_MOREX_2H01G065300, Horvu_MOREX_2H01G065600, Horvu_MOREX_2H01G065700, Horvu_MOREX_2H01G065800, Horvu_MOREX_2H01G067000, Horvu_MOREX_2H01G071100, Horvu_MOREX_2H01G071200, Horvu_MOREX_2H01G072700, Horvu_MOREX_2H01G079300, Horvu_MOREX_2H01G081400, Horvu_MOREX_2H01G088700, Horvu_MOREX_2H01G091000, Horvu_MOREX_2H01G109100, Horvu_MOREX_2H01G109600, Horvu_MOREX_2H01G136300, Horvu_MOREX_2H01G143900, Horvu_MOREX_2H01G144400, Horvu_MOREX_2H01G146800, Horvu_MOREX_2H01G169800, Horvu_MOREX_2H01G182200, Horvu_MOREX_2H01G182400, Horvu_MOREX_2H01G182600, Horvu_MOREX_2H01G193100, Horvu_MOREX_2H01G194600, Horvu_MOREX_2H01G207500,
Horvu_MOREX_2H01G220000, Horvu_MOREX_2H01G250800, Horvu_MOREX_2H01G264900, Horvu_MOREX_2H01G293900, Horvu_MOREX_2H01G307900, Horvu_MOREX_2H01G314200, Horvu_MOREX_2H01G364000, Horvu_MOREX_2H01G375600, Horvu_MOREX_2H01G378900, Horvu_MOREX_2H01G387300, Horvu_MOREX_2H01G389500, Horvu_MOREX_2H01G400100, Horvu_MOREX_2H01G435200, Horvu_MOREX_2H01G463400, Horvu_MOREX_2H01G463500, Horvu_MOREX_2H01G464300, Horvu_MOREX_2H01G470100, Horvu_MOREX_2H01G470200, Horvu_MOREX_2H01G490100, Horvu_MOREX_2H01G495600, Horvu_MOREX_2H01G498100, Horvu_MOREX_2H01G500000, Horvu_MOREX_2H01G503200, Horvu_MOREX_2H01G511200, Horvu_MOREX_2H01G517400,
Horvu_MOREX_2H01G531300, Horvu_MOREX_2H01G536700, Horvu_MOREX_2H01G536900, Horvu_MOREX_2H01G545800, Horvu_MOREX_2H01G556900, Horvu_MOREX_2H01G557100, Horvu_MOREX_2H01G557400, Horvu_MOREX_2H01G557500, Horvu_MOREX_2H01G557600, Horvu_MOREX_2H01G559000, Horvu_MOREX_2H01G564600, Horvu_MOREX_2H01G577200, Horvu_MOREX_2H01G579800, Horvu_MOREX_2H01G580000, Horvu_MOREX_2H01G580300, Horvu_MOREX_2H01G586100, Horvu_MOREX_2H01G605700, Horvu_MOREX_2H01G608900, Horvu_MOREX_2H01G609800, Horvu_MOREX_2H01G613800, Horvu_MOREX_2H01G627500, Horvu_MOREX_2H01G636800, Horvu_MOREX_2H01G638700, Horvu_MOREX_2H01G638800, Horvu_MOREX_2H01G673000,
Horvu_MOREX_2H01G679100, Horvu_MOREX_2H01G695700, Horvu_MOREX_2H01G710800, Horvu_MOREX_2H01G711000, Horvu_MOREX_2H01G715100, Horvu_MOREX_2H01G715700, Horvu_MOREX_2H01G720100, Horvu_MOREX_2H01G720200, Horvu_MOREX_2H01G725400, Horvu_MOREX_2H01G732100, Horvu_MOREX_2H01G732400, Horvu_MOREX_2H01G740800, Horvu_MOREX_2H01G741600, Horvu_MOREX_2H01G756500, Horvu_MOREX_2H01G757600, Horvu_MOREX_2H01G757900, Horvu_MOREX_2H01G758000, Horvu_MOREX_2H01G766300, Horvu_MOREX_2H01G775000, Horvu_MOREX_2H01G778600, Horvu_MOREX_2H01G786800, Horvu_MOREX_2H01G798800, Horvu_MOREX_3H01G031100, Horvu_MOREX_3H01G051300, Horvu_MOREX_3H01G067800,
Horvu_MOREX_3H01G067900, Horvu_MOREX_3H01G068000, Horvu_MOREX_3H01G068100, Horvu_MOREX_3H01G068200, Horvu_MOREX_3H01G079600, Horvu_MOREX_3H01G082800, Horvu_MOREX_3H01G091800, Horvu_MOREX_3H01G094100, Horvu_MOREX_3H01G105000, Horvu_MOREX_3H01G125400, Horvu_MOREX_3H01G129400, Horvu_MOREX_3H01G132300, Horvu_MOREX_3H01G132700, Horvu_MOREX_3H01G156600, Horvu_MOREX_3H01G198400, Horvu_MOREX_3H01G198600, Horvu_MOREX_3H01G198800, Horvu_MOREX_3H01G209300, Horvu_MOREX_3H01G209500, Horvu_MOREX_3H01G215000, Horvu_MOREX_3H01G221800, Horvu_MOREX_3H01G260400, Horvu_MOREX_3H01G288500, Horvu_MOREX_3H01G322000, Horvu_MOREX_3H01G331200,
Horvu_MOREX_3H01G331300, Horvu_MOREX_3H01G331400, Horvu_MOREX_3H01G347600, Horvu_MOREX_3H01G382400, Horvu_MOREX_3H01G422900, Horvu_MOREX_3H01G465300, Horvu_MOREX_3H01G466500, Horvu_MOREX_3H01G479100, Horvu_MOREX_3H01G479200, Horvu_MOREX_3H01G479400, Horvu_MOREX_3H01G490300, Horvu_MOREX_3H01G491600, Horvu_MOREX_3H01G491900, Horvu_MOREX_3H01G514800, Horvu_MOREX_3H01G514900, Horvu_MOREX_3H01G519800, Horvu_MOREX_3H01G525400, Horvu_MOREX_3H01G525500, Horvu_MOREX_3H01G527400, Horvu_MOREX_3H01G527500, Horvu_MOREX_3H01G540300, Horvu_MOREX_3H01G544700, Horvu_MOREX_3H01G560700, Horvu_MOREX_3H01G567400, Horvu_MOREX_3H01G569600,
Horvu_MOREX_3H01G581400, Horvu_MOREX_3H01G583400, Horvu_MOREX_3H01G589900, Horvu_MOREX_3H01G602500, Horvu_MOREX_3H01G605200, Horvu_MOREX_3H01G605500, Horvu_MOREX_3H01G605600, Horvu_MOREX_3H01G609500, Horvu_MOREX_3H01G621900, Horvu_MOREX_3H01G635800, Horvu_MOREX_3H01G640000, Horvu_MOREX_3H01G658200, Horvu_MOREX_3H01G658700, Horvu_MOREX_3H01G672700, Horvu_MOREX_3H01G690400, Horvu_MOREX_3H01G702300, Horvu_MOREX_3H01G708800, Horvu_MOREX_3H01G709300, Horvu_MOREX_3H01G714900, Horvu_MOREX_3H01G721600, Horvu_MOREX_3H01G725200, Horvu_MOREX_4H01G004200, Horvu_MOREX_4H01G008400, Horvu_MOREX_4H01G033400, Horvu_MOREX_4H01G035800,
Horvu_MOREX_4H01G035900, Horvu_MOREX_4H01G059800, Horvu_MOREX_4H01G059900, Horvu_MOREX_4H01G089900, Horvu_MOREX_4H01G112100, Horvu_MOREX_4H01G112900, Horvu_MOREX_4H01G120200, Horvu_MOREX_4H01G179200, Horvu_MOREX_4H01G301800, Horvu_MOREX_4H01G310300, Horvu_MOREX_4H01G319600, Horvu_MOREX_4H01G332400, Horvu_MOREX_4H01G332500, Horvu_MOREX_4H01G350100, Horvu_MOREX_4H01G356800, Horvu_MOREX_4H01G363300, Horvu_MOREX_4H01G377300, Horvu_MOREX_4H01G377400, Horvu_MOREX_4H01G417700, Horvu_MOREX_4H01G441300, Horvu_MOREX_4H01G446000, Horvu_MOREX_4H01G448000, Horvu_MOREX_4H01G452800, Horvu_MOREX_4H01G474500, Horvu_MOREX_4H01G478900,
Horvu_MOREX_4H01G498800, Horvu_MOREX_4H01G499000, Horvu_MOREX_4H01G499900, Horvu_MOREX_4H01G513900, Horvu_MOREX_4H01G516500, Horvu_MOREX_4H01G531400, Horvu_MOREX_4H01G531500, Horvu_MOREX_4H01G534000, Horvu_MOREX_4H01G539900, Horvu_MOREX_4H01G540600, Horvu_MOREX_4H01G541800, Horvu_MOREX_4H01G547100, Horvu_MOREX_4H01G549800, Horvu_MOREX_5H01G037600, Horvu_MOREX_5H01G042600, Horvu_MOREX_5H01G049300, Horvu_MOREX_5H01G064400, Horvu_MOREX_5H01G081800, Horvu_MOREX_5H01G082000, Horvu_MOREX_5H01G095700, Horvu_MOREX_5H01G103600, Horvu_MOREX_5H01G115800, Horvu_MOREX_5H01G116100, Horvu_MOREX_5H01G116200, Horvu_MOREX_5H01G150700,
Horvu_MOREX_5H01G205900, Horvu_MOREX_5H01G239900, Horvu_MOREX_5H01G260300, Horvu_MOREX_5H01G264200, Horvu_MOREX_5H01G299000, Horvu_MOREX_5H01G328300, Horvu_MOREX_5H01G345800, Horvu_MOREX_5H01G345900, Horvu_MOREX_5H01G347800, Horvu_MOREX_5H01G351200, Horvu_MOREX_5H01G354700, Horvu_MOREX_5H01G354900, Horvu_MOREX_5H01G355600, Horvu_MOREX_5H01G369100, Horvu_MOREX_5H01G377000, Horvu_MOREX_5H01G387000, Horvu_MOREX_5H01G387300, Horvu_MOREX_5H01G396500, Horvu_MOREX_5H01G396600, Horvu_MOREX_5H01G421500, Horvu_MOREX_5H01G431400, Horvu_MOREX_5H01G444000, Horvu_MOREX_5H01G448200, Horvu_MOREX_5H01G448300, Horvu_MOREX_5H01G448400,
Horvu_MOREX_5H01G466600, Horvu_MOREX_5H01G478100, Horvu_MOREX_5H01G479300, Horvu_MOREX_5H01G479400, Horvu_MOREX_5H01G479700, Horvu_MOREX_5H01G498100, Horvu_MOREX_5H01G500700, Horvu_MOREX_5H01G523000, Horvu_MOREX_5H01G527100, Horvu_MOREX_5H01G530100, Horvu_MOREX_5H01G530800, Horvu_MOREX_5H01G531000, Horvu_MOREX_5H01G531100, Horvu_MOREX_5H01G531400, Horvu_MOREX_5H01G531500, Horvu_MOREX_5H01G553400, Horvu_MOREX_5H01G553500, Horvu_MOREX_5H01G555800, Horvu_MOREX_5H01G556000, Horvu_MOREX_5H01G577000, Horvu_MOREX_5H01G577200, Horvu_MOREX_5H01G577300, Horvu_MOREX_5H01G577400, Horvu_MOREX_5H01G585000, Horvu_MOREX_5H01G588000,
Horvu_MOREX_5H01G588100, Horvu_MOREX_5H01G604500, Horvu_MOREX_5H01G661700, Horvu_MOREX_5H01G666800, Horvu_MOREX_5H01G684300, Horvu_MOREX_5H01G697400, Horvu_MOREX_5H01G698400, Horvu_MOREX_5H01G701500, Horvu_MOREX_5H01G732400, Horvu_MOREX_5H01G734500, Horvu_MOREX_5H01G734600, Horvu_MOREX_5H01G743300, Horvu_MOREX_5H01G751100, Horvu_MOREX_5H01G751900, Horvu_MOREX_6H01G002900, Horvu_MOREX_6H01G015400, Horvu_MOREX_6H01G018200, Horvu_MOREX_6H01G018800, Horvu_MOREX_6H01G020700, Horvu_MOREX_6H01G021000, Horvu_MOREX_6H01G026300, Horvu_MOREX_6H01G064100, Horvu_MOREX_6H01G065900, Horvu_MOREX_6H01G091400, Horvu_MOREX_6H01G105100,
Horvu_MOREX_6H01G105500, Horvu_MOREX_6H01G113900, Horvu_MOREX_6H01G137000, Horvu_MOREX_6H01G165500, Horvu_MOREX_6H01G172000, Horvu_MOREX_6H01G172800, Horvu_MOREX_6H01G180600, Horvu_MOREX_6H01G188800, Horvu_MOREX_6H01G189400, Horvu_MOREX_6H01G189900, Horvu_MOREX_6H01G237200, Horvu_MOREX_6H01G238600, Horvu_MOREX_6H01G239500, Horvu_MOREX_6H01G239600, Horvu_MOREX_6H01G272800, Horvu_MOREX_6H01G313300, Horvu_MOREX_6H01G316900, Horvu_MOREX_6H01G328400, Horvu_MOREX_6H01G349300, Horvu_MOREX_6H01G353500, Horvu_MOREX_6H01G363200, Horvu_MOREX_6H01G363500, Horvu_MOREX_6H01G378400, Horvu_MOREX_6H01G389100, Horvu_MOREX_6H01G416900,
Horvu_MOREX_6H01G430500, Horvu_MOREX_6H01G444900, Horvu_MOREX_6H01G450500, Horvu_MOREX_6H01G456100, Horvu_MOREX_6H01G467500, Horvu_MOREX_6H01G473800, Horvu_MOREX_6H01G473900, Horvu_MOREX_6H01G491600, Horvu_MOREX_6H01G495900, Horvu_MOREX_6H01G552300, Horvu_MOREX_6H01G552500, Horvu_MOREX_6H01G552600, Horvu_MOREX_6H01G558200, Horvu_MOREX_6H01G558300, Horvu_MOREX_6H01G560100, Horvu_MOREX_6H01G560200, Horvu_MOREX_6H01G560300, Horvu_MOREX_6H01G560500, Horvu_MOREX_6H01G560900, Horvu_MOREX_6H01G562900, Horvu_MOREX_6H01G564700, Horvu_MOREX_6H01G587700, Horvu_MOREX_6H01G588000, Horvu_MOREX_6H01G589200, Horvu_MOREX_6H01G591200,
Horvu_MOREX_7H01G006100, Horvu_MOREX_7H01G019300, Horvu_MOREX_7H01G019800, Horvu_MOREX_7H01G022600, Horvu_MOREX_7H01G036700, Horvu_MOREX_7H01G038400, Horvu_MOREX_7H01G042200, Horvu_MOREX_7H01G046500, Horvu_MOREX_7H01G046900, Horvu_MOREX_7H01G047500, Horvu_MOREX_7H01G047600, Horvu_MOREX_7H01G053400, Horvu_MOREX_7H01G062400, Horvu_MOREX_7H01G062700, Horvu_MOREX_7H01G079900, Horvu_MOREX_7H01G087500, Horvu_MOREX_7H01G088500, Horvu_MOREX_7H01G101700, Horvu_MOREX_7H01G102300, Horvu_MOREX_7H01G104100, Horvu_MOREX_7H01G109700, Horvu_MOREX_7H01G123000, Horvu_MOREX_7H01G131400, Horvu_MOREX_7H01G132600, Horvu_MOREX_7H01G133300,
Horvu_MOREX_7H01G139200, Horvu_MOREX_7H01G149000, Horvu_MOREX_7H01G149600, Horvu_MOREX_7H01G153400, Horvu_MOREX_7H01G154200, Horvu_MOREX_7H01G154700, Horvu_MOREX_7H01G154900, Horvu_MOREX_7H01G155000, Horvu_MOREX_7H01G155300, Horvu_MOREX_7H01G155400, Horvu_MOREX_7H01G155600, Horvu_MOREX_7H01G175200, Horvu_MOREX_7H01G175800, Horvu_MOREX_7H01G194600, Horvu_MOREX_7H01G199900, Horvu_MOREX_7H01G200000, Horvu_MOREX_7H01G200100, Horvu_MOREX_7H01G200200, Horvu_MOREX_7H01G200500, Horvu_MOREX_7H01G226200, Horvu_MOREX_7H01G236400, Horvu_MOREX_7H01G238000, Horvu_MOREX_7H01G241800, Horvu_MOREX_7H01G245200, Horvu_MOREX_7H01G251900,
Horvu_MOREX_7H01G257000, Horvu_MOREX_7H01G270100, Horvu_MOREX_7H01G283800, Horvu_MOREX_7H01G285300, Horvu_MOREX_7H01G287600, Horvu_MOREX_7H01G346200, Horvu_MOREX_7H01G346900, Horvu_MOREX_7H01G349800, Horvu_MOREX_7H01G355500, Horvu_MOREX_7H01G385700, Horvu_MOREX_7H01G405800, Horvu_MOREX_7H01G407300, Horvu_MOREX_7H01G444200, Horvu_MOREX_7H01G456600, Horvu_MOREX_7H01G472400, Horvu_MOREX_7H01G483000, Horvu_MOREX_7H01G487600, Horvu_MOREX_7H01G489000, Horvu_MOREX_7H01G490100, Horvu_MOREX_7H01G490200, Horvu_MOREX_7H01G507800, Horvu_MOREX_7H01G507900, Horvu_MOREX_7H01G519700, Horvu_MOREX_7H01G519800, Horvu_MOREX_7H01G520000,
Horvu_MOREX_7H01G520100, Horvu_MOREX_7H01G520200, Horvu_MOREX_7H01G520400, Horvu_MOREX_7H01G520600, Horvu_MOREX_7H01G531900, Horvu_MOREX_7H01G554800, Horvu_MOREX_7H01G576600, Horvu_MOREX_7H01G590300, Horvu_MOREX_7H01G604500, Horvu_MOREX_7H01G607800, Horvu_MOREX_7H01G613500, Horvu_MOREX_7H01G614400, Horvu_MOREX_7H01G622600, Horvu_MOREX_7H01G625800, Horvu_MOREX_7H01G637600, Horvu_MOREX_7H01G661600, Horvu_MOREX_7H01G694400, Horvu_MOREX_7H01G698500, Horvu_MOREX_7H01G699200, Horvu_MOREX_7H01G699700, Horvu_MOREX_7H01G700000, Horvu_MOREX_7H01G700100, Horvu_MOREX_7H01G701300, Horvu_MOREX_7H01G712000, Horvu_MOREX_7H01G718100,
Horvu_MOREX_7H01G720000, Horvu_MOREX_Un01G001400, Horvu_MOREX_Un01G001700, Horvu_MOREX_Un01G001800, Horvu_MOREX_Un01G001900, Horvu_MOREX_Un01G002000, Horvu_MOREX_Un01G002100, Horvu_MOREX_Un01G002300, Horvu_MOREX_Un01G012800, Horvu_MOREX_Un01G035200, Horvu_MOREX_Un01G047100, Horvu_MOREX_Un01G058900, Horvu_MOREX_Un01G059000, Horvu_MOREX_Un01G071000, Horvu_MOREX_Un01G072000, Horvu_MOREX_Un01G078100, Horvu_MOREX_Un01G078600, Horvu_MOREX_Un01G084300, Horvu_MOREX_Un01G109500

Enzyme classification > EC_2 transferases (907):
Horvu_MOREX_1H01G004500, Horvu_MOREX_1H01G010600, Horvu_MOREX_1H01G010700, Horvu_MOREX_1H01G011100, Horvu_MOREX_1H01G012400, Horvu_MOREX_1H01G013900, Horvu_MOREX_1H01G014000, Horvu_MOREX_1H01G014700, Horvu_MOREX_1H01G016400, Horvu_MOREX_1H01G019600, Horvu_MOREX_1H01G020300, Horvu_MOREX_1H01G020400, Horvu_MOREX_1H01G020600, Horvu_MOREX_1H01G023700, Horvu_MOREX_1H01G033100, Horvu_MOREX_1H01G033300, Horvu_MOREX_1H01G033700, Horvu_MOREX_1H01G034200, Horvu_MOREX_1H01G042500, Horvu_MOREX_1H01G043000, Horvu_MOREX_1H01G049800, Horvu_MOREX_1H01G050200, Horvu_MOREX_1H01G058900, Horvu_MOREX_1H01G059100, Horvu_MOREX_1H01G067100,
Horvu_MOREX_1H01G075100, Horvu_MOREX_1H01G075200, Horvu_MOREX_1H01G075400, Horvu_MOREX_1H01G077200, Horvu_MOREX_1H01G077300, Horvu_MOREX_1H01G082400, Horvu_MOREX_1H01G111900, Horvu_MOREX_1H01G119400, Horvu_MOREX_1H01G119500, Horvu_MOREX_1H01G119600, Horvu_MOREX_1H01G125200, Horvu_MOREX_1H01G125300, Horvu_MOREX_1H01G136500, Horvu_MOREX_1H01G140400, Horvu_MOREX_1H01G140500, Horvu_MOREX_1H01G170400, Horvu_MOREX_1H01G170600, Horvu_MOREX_1H01G170700, Horvu_MOREX_1H01G171600, Horvu_MOREX_1H01G174500, Horvu_MOREX_1H01G174600, Horvu_MOREX_1H01G211900, Horvu_MOREX_1H01G249400, Horvu_MOREX_1H01G249700, Horvu_MOREX_1H01G275900,
Horvu_MOREX_1H01G283000, Horvu_MOREX_1H01G287300, Horvu_MOREX_1H01G287400, Horvu_MOREX_1H01G322000, Horvu_MOREX_1H01G323500, Horvu_MOREX_1H01G323600, Horvu_MOREX_1H01G346800, Horvu_MOREX_1H01G358600, Horvu_MOREX_1H01G359600, Horvu_MOREX_1H01G368500, Horvu_MOREX_1H01G375200, Horvu_MOREX_1H01G393100, Horvu_MOREX_1H01G407200, Horvu_MOREX_1H01G407500, Horvu_MOREX_1H01G409800, Horvu_MOREX_1H01G423000, Horvu_MOREX_1H01G434400, Horvu_MOREX_1H01G439200, Horvu_MOREX_1H01G443100, Horvu_MOREX_1H01G470200, Horvu_MOREX_1H01G478600, Horvu_MOREX_1H01G491400, Horvu_MOREX_1H01G493300, Horvu_MOREX_1H01G493500, Horvu_MOREX_1H01G493600,
Horvu_MOREX_1H01G493700, Horvu_MOREX_1H01G493800, Horvu_MOREX_1H01G497000, Horvu_MOREX_1H01G498700, Horvu_MOREX_1H01G504100, Horvu_MOREX_1H01G504400, Horvu_MOREX_1H01G504500, Horvu_MOREX_1H01G504800, Horvu_MOREX_1H01G508400, Horvu_MOREX_1H01G508500, Horvu_MOREX_1H01G517400, Horvu_MOREX_1H01G517600, Horvu_MOREX_1H01G517800, Horvu_MOREX_1H01G517900, Horvu_MOREX_1H01G526200, Horvu_MOREX_1H01G528100, Horvu_MOREX_1H01G530300, Horvu_MOREX_1H01G530400, Horvu_MOREX_1H01G530700, Horvu_MOREX_1H01G532100, Horvu_MOREX_1H01G534800, Horvu_MOREX_1H01G542000, Horvu_MOREX_1H01G548900, Horvu_MOREX_1H01G549400, Horvu_MOREX_1H01G558300,
Horvu_MOREX_1H01G563500, Horvu_MOREX_1H01G577900, Horvu_MOREX_1H01G578700, Horvu_MOREX_1H01G578800, Horvu_MOREX_1H01G585900, Horvu_MOREX_1H01G597900, Horvu_MOREX_1H01G599700, Horvu_MOREX_1H01G602100, Horvu_MOREX_1H01G605700, Horvu_MOREX_1H01G609200, Horvu_MOREX_1H01G614200, Horvu_MOREX_2H01G000900, Horvu_MOREX_2H01G005200, Horvu_MOREX_2H01G014300, Horvu_MOREX_2H01G015700, Horvu_MOREX_2H01G016900, Horvu_MOREX_2H01G017200, Horvu_MOREX_2H01G021100, Horvu_MOREX_2H01G023400, Horvu_MOREX_2H01G024600, Horvu_MOREX_2H01G024800, Horvu_MOREX_2H01G024900, Horvu_MOREX_2H01G030000, Horvu_MOREX_2H01G030100, Horvu_MOREX_2H01G030200,
Horvu_MOREX_2H01G030400, Horvu_MOREX_2H01G049200, Horvu_MOREX_2H01G051000, Horvu_MOREX_2H01G053000, Horvu_MOREX_2H01G053100, Horvu_MOREX_2H01G053800, Horvu_MOREX_2H01G053900, Horvu_MOREX_2H01G054000, Horvu_MOREX_2H01G056600, Horvu_MOREX_2H01G057200, Horvu_MOREX_2H01G058700, Horvu_MOREX_2H01G061800, Horvu_MOREX_2H01G061900, Horvu_MOREX_2H01G062100, Horvu_MOREX_2H01G067100, Horvu_MOREX_2H01G074700, Horvu_MOREX_2H01G074900, Horvu_MOREX_2H01G075200, Horvu_MOREX_2H01G075300, Horvu_MOREX_2H01G080500, Horvu_MOREX_2H01G080700, Horvu_MOREX_2H01G084300, Horvu_MOREX_2H01G091800, Horvu_MOREX_2H01G092100, Horvu_MOREX_2H01G094000,
Horvu_MOREX_2H01G095000, Horvu_MOREX_2H01G109800, Horvu_MOREX_2H01G128000, Horvu_MOREX_2H01G130700, Horvu_MOREX_2H01G146400, Horvu_MOREX_2H01G149000, Horvu_MOREX_2H01G162600, Horvu_MOREX_2H01G162700, Horvu_MOREX_2H01G164600, Horvu_MOREX_2H01G174200, Horvu_MOREX_2H01G174500, Horvu_MOREX_2H01G189500, Horvu_MOREX_2H01G197700, Horvu_MOREX_2H01G209300, Horvu_MOREX_2H01G242600, Horvu_MOREX_2H01G245600, Horvu_MOREX_2H01G253700, Horvu_MOREX_2H01G265200, Horvu_MOREX_2H01G268000, Horvu_MOREX_2H01G269700, Horvu_MOREX_2H01G276900, Horvu_MOREX_2H01G295400, Horvu_MOREX_2H01G297400, Horvu_MOREX_2H01G298000, Horvu_MOREX_2H01G300700,
Horvu_MOREX_2H01G302300, Horvu_MOREX_2H01G313200, Horvu_MOREX_2H01G332000, Horvu_MOREX_2H01G355500, Horvu_MOREX_2H01G355600, Horvu_MOREX_2H01G374700, Horvu_MOREX_2H01G397400, Horvu_MOREX_2H01G399200, Horvu_MOREX_2H01G399300, Horvu_MOREX_2H01G416800, Horvu_MOREX_2H01G431700, Horvu_MOREX_2H01G445600, Horvu_MOREX_2H01G447100, Horvu_MOREX_2H01G474500, Horvu_MOREX_2H01G528600, Horvu_MOREX_2H01G529700, Horvu_MOREX_2H01G532500, Horvu_MOREX_2H01G535700, Horvu_MOREX_2H01G546900, Horvu_MOREX_2H01G547000, Horvu_MOREX_2H01G548900, Horvu_MOREX_2H01G551300, Horvu_MOREX_2H01G551400, Horvu_MOREX_2H01G554900, Horvu_MOREX_2H01G560800,
Horvu_MOREX_2H01G567600, Horvu_MOREX_2H01G567700, Horvu_MOREX_2H01G567800, Horvu_MOREX_2H01G569200, Horvu_MOREX_2H01G606500, Horvu_MOREX_2H01G611400, Horvu_MOREX_2H01G614500, Horvu_MOREX_2H01G614600, Horvu_MOREX_2H01G614800, Horvu_MOREX_2H01G615000, Horvu_MOREX_2H01G619500, Horvu_MOREX_2H01G619600, Horvu_MOREX_2H01G619700, Horvu_MOREX_2H01G619800, Horvu_MOREX_2H01G620200, Horvu_MOREX_2H01G628400, Horvu_MOREX_2H01G637000, Horvu_MOREX_2H01G638600, Horvu_MOREX_2H01G650800, Horvu_MOREX_2H01G662300, Horvu_MOREX_2H01G662600, Horvu_MOREX_2H01G662700, Horvu_MOREX_2H01G665300, Horvu_MOREX_2H01G667200, Horvu_MOREX_2H01G667600,
Horvu_MOREX_2H01G669700, Horvu_MOREX_2H01G670300, Horvu_MOREX_2H01G671600, Horvu_MOREX_2H01G673100, Horvu_MOREX_2H01G675700, Horvu_MOREX_2H01G677700, Horvu_MOREX_2H01G678400, Horvu_MOREX_2H01G679200, Horvu_MOREX_2H01G687300, Horvu_MOREX_2H01G687800, Horvu_MOREX_2H01G687900, Horvu_MOREX_2H01G688000, Horvu_MOREX_2H01G688100, Horvu_MOREX_2H01G690400, Horvu_MOREX_2H01G692000, Horvu_MOREX_2H01G696300, Horvu_MOREX_2H01G703100, Horvu_MOREX_2H01G704700, Horvu_MOREX_2H01G709300, Horvu_MOREX_2H01G719700, Horvu_MOREX_2H01G727500, Horvu_MOREX_2H01G730400, Horvu_MOREX_2H01G730700, Horvu_MOREX_2H01G731500, Horvu_MOREX_2H01G731600,
Horvu_MOREX_2H01G735600, Horvu_MOREX_2H01G739500, Horvu_MOREX_2H01G743900, Horvu_MOREX_2H01G746100, Horvu_MOREX_2H01G755100, Horvu_MOREX_2H01G776600, Horvu_MOREX_2H01G776700, Horvu_MOREX_2H01G777200, Horvu_MOREX_2H01G786400, Horvu_MOREX_2H01G793700, Horvu_MOREX_2H01G801800, Horvu_MOREX_3H01G002900, Horvu_MOREX_3H01G003100, Horvu_MOREX_3H01G003500, Horvu_MOREX_3H01G003600, Horvu_MOREX_3H01G003700, Horvu_MOREX_3H01G003900, Horvu_MOREX_3H01G004000, Horvu_MOREX_3H01G004400, Horvu_MOREX_3H01G007800, Horvu_MOREX_3H01G009900, Horvu_MOREX_3H01G010200, Horvu_MOREX_3H01G011900, Horvu_MOREX_3H01G012000, Horvu_MOREX_3H01G016300,
Horvu_MOREX_3H01G016400, Horvu_MOREX_3H01G017500, Horvu_MOREX_3H01G017600, Horvu_MOREX_3H01G017900, Horvu_MOREX_3H01G018000, Horvu_MOREX_3H01G018200, Horvu_MOREX_3H01G018300, Horvu_MOREX_3H01G027900, Horvu_MOREX_3H01G037500, Horvu_MOREX_3H01G039100, Horvu_MOREX_3H01G040600, Horvu_MOREX_3H01G044900, Horvu_MOREX_3H01G045100, Horvu_MOREX_3H01G052100, Horvu_MOREX_3H01G052400, Horvu_MOREX_3H01G052800, Horvu_MOREX_3H01G052900, Horvu_MOREX_3H01G053000, Horvu_MOREX_3H01G053200, Horvu_MOREX_3H01G053300, Horvu_MOREX_3H01G053400, Horvu_MOREX_3H01G053600, Horvu_MOREX_3H01G053700, Horvu_MOREX_3H01G053800, Horvu_MOREX_3H01G060000,
Horvu_MOREX_3H01G065600, Horvu_MOREX_3H01G067100, Horvu_MOREX_3H01G068900, Horvu_MOREX_3H01G069000, Horvu_MOREX_3H01G069300, Horvu_MOREX_3H01G069400, Horvu_MOREX_3H01G079100, Horvu_MOREX_3H01G080000, Horvu_MOREX_3H01G082600, Horvu_MOREX_3H01G082700, Horvu_MOREX_3H01G084100, Horvu_MOREX_3H01G090700, Horvu_MOREX_3H01G090800, Horvu_MOREX_3H01G101000, Horvu_MOREX_3H01G103500, Horvu_MOREX_3H01G103600, Horvu_MOREX_3H01G103700, Horvu_MOREX_3H01G121800, Horvu_MOREX_3H01G121900, Horvu_MOREX_3H01G129100, Horvu_MOREX_3H01G139700, Horvu_MOREX_3H01G139900, Horvu_MOREX_3H01G140400, Horvu_MOREX_3H01G142600, Horvu_MOREX_3H01G142800,
Horvu_MOREX_3H01G148600, Horvu_MOREX_3H01G150600, Horvu_MOREX_3H01G151200, Horvu_MOREX_3H01G151500, Horvu_MOREX_3H01G151600, Horvu_MOREX_3H01G151800, Horvu_MOREX_3H01G152300, Horvu_MOREX_3H01G160500, Horvu_MOREX_3H01G162800, Horvu_MOREX_3H01G168100, Horvu_MOREX_3H01G185300, Horvu_MOREX_3H01G192700, Horvu_MOREX_3H01G192800, Horvu_MOREX_3H01G192900, Horvu_MOREX_3H01G246800, Horvu_MOREX_3H01G266100, Horvu_MOREX_3H01G296400, Horvu_MOREX_3H01G318500, Horvu_MOREX_3H01G348400, Horvu_MOREX_3H01G358200, Horvu_MOREX_3H01G376200, Horvu_MOREX_3H01G379000, Horvu_MOREX_3H01G379100, Horvu_MOREX_3H01G383300, Horvu_MOREX_3H01G384000

Identifier: 50
Child terms with annotated genes: Enzyme classification > EC_1 oxidoreductases (594); Enzyme classification > EC_2 transferases (907); Enzyme classification > EC_3 hydrolases (273); Enzyme classification > EC_4 lyases (48); Enzyme classification > EC_5 isomerases (9); Enzyme classification > EC_6 ligases (5)
